Protein biosynthesis > translation initiation > Pre-Initiation Complex (PIC) module > eIF3 mRNA-to-PIC binding complex > component eIF3j
Micromonas commoda, MapMan bin assignment (PLAZA 5.0)

Identifier: 17.4.1.3.10
Parent bin: Protein biosynthesis > translation initiation > Pre-Initiation Complex (PIC) module > eIF3 mRNA-to-PIC binding complex

Genes assigned to this bin (1):
- MCO15G044
